# Phytohormone action > signalling peptides > NCRP (non-cysteine-rich-peptide) category > CIF-peptide activity > TWS-precursor polypeptide (TWS1)

Organism: Petunia axillaris
Source: MapMan bin assignment (PLAZA 5.0)

Genes assigned to this bin (2):
- Peaxi162Scf00081g01322
- Peaxi162Scf00160g00120

Identifier: 11.10.1.4.1
Parent bin: Phytohormone action > signalling peptides > NCRP (non-cysteine-rich-peptide) category > CIF-peptide activity
